Thiamine diphosphate biosynthesis in Macrococcus epidermidis

Class: Cofactor biosynthesis. Proteins placed by automatic annotation (unreviewed entries).

Sub-pathway: 4-methyl-5-(2-phosphoethyl)-thiazole from 5-(2-hydroxyethyl)-4-methylthiazole
Step 1 of 1: hydroxyethylthiazole kinase (EC 2.7.1.50). Genes: thiM (BHU61_10385, A0A327ZPC2)
  5-(2-hydroxyethyl)-4-methylthiazole + ATP = 4-methyl-5-(2-phosphooxyethyl)-thiazole + ADP + H(+) [RHEA:24212]

Sub-pathway: thiamine phosphate from 4-amino-2-methyl-5-diphosphomethylpyrimidine and 4-methyl-5-(2-phosphoethyl)-thiazole
Step 1 of 1: thiamine phosphate synthase (EC 2.5.1.3). Genes: thiE (BHU61_10390, A0A327ZP92)
  2-(2-carboxy-4-methylthiazol-5-yl)ethyl phosphate + 4-amino-2-methyl-5-(diphosphooxymethyl)pyrimidine + 2 H(+) = thiamine phosphate + CO2 + diphosphate [RHEA:47848]
  4-methyl-5-(2-phosphooxyethyl)-thiazole + 4-amino-2-methyl-5-(diphosphooxymethyl)pyrimidine + H(+) = thiamine phosphate + diphosphate [RHEA:22328]
  2-[(2R,5Z)-2-carboxy-4-methylthiazol-5(2H)-ylidene]ethyl phosphate + 4-amino-2-methyl-5-(diphosphooxymethyl)pyrimidine + 2 H(+) = thiamine phosphate + CO2 + diphosphate [RHEA:47844]

Not placed at a step:
Member: tRNA uracil 4-sulfurtransferase (EC 2.8.1.4). Genes: thiI (BHU61_06375, A0A327ZZR9)
  [ThiI sulfur-carrier protein]-S-sulfanyl-L-cysteine + a uridine in tRNA + 2 reduced [2Fe-2S]-[ferredoxin] + ATP + H(+) = [ThiI sulfur-carrier protein]-L-cysteine + a 4-thiouridine in tRNA + 2 oxidized [2Fe-2S]-[ferredoxin] + AMP + diphosphate [RHEA:24176]
  [ThiS sulfur-carrier protein]-C-terminal Gly-Gly-AMP + S-sulfanyl-L-cysteinyl-[cysteine desulfurase] + AH2 = [ThiS sulfur-carrier protein]-C-terminal-Gly-aminoethanethioate + L-cysteinyl-[cysteine desulfurase] + A + AMP + 2 H(+) [RHEA:43340]
Member: thiazole synthase (EC 2.8.1.10). Genes: thiG (BHU61_08500, A0A327ZR37)
  [ThiS sulfur-carrier protein]-C-terminal-Gly-aminoethanethioate + 2-iminoacetate + 1-deoxy-D-xylulose 5-phosphate = [ThiS sulfur-carrier protein]-C-terminal Gly-Gly + 2-[(2R,5Z)-2-carboxy-4-methylthiazol-5(2H)-ylidene]ethyl phosphate + 2 H2O + H(+) [RHEA:26297]
Member: aminopyrimidine aminohydrolase (EC 3.5.99.2). Genes: tenA (BHU61_10375, A0A327ZP78), tenA (BHU61_02885, A0A327ZY11)
  4-amino-5-aminomethyl-2-methylpyrimidine + H2O = 4-amino-5-hydroxymethyl-2-methylpyrimidine + NH4(+) [RHEA:31799]
  thiamine + H2O = 5-(2-hydroxyethyl)-4-methylthiazole + 4-amino-5-hydroxymethyl-2-methylpyrimidine + H(+) [RHEA:17509]
